superpathway of pyrimidine deoxyribonucleotides de novo biosynthesis (E. coli)

Organism: Corchorus capsularis
Source: CcapsularisCyc enzyme list, placed on PMN pathways by enzyme name (computationally predicted pathway/genome database)

Identifier: PWY0-166
Pathway class: Pyrimidine Deoxyribonucleotide De Novo Biosynthesis
Sub-pathways: pyrimidine deoxyribonucleotides de novo biosynthesis II; pyrimidine deoxyribonucleotides de novo biosynthesis I
Evidence in the reference record: experimental

Summary (from the reference record of this pathway):
General background: The de novo biosynthesis of pyrimidine deoxyribonucleotides concerns the conversion and interconversion of the pyrimidine ribonucleotides, i.e. UDP and CDP (compare pyrimidine ribonucleotides interconversion) to their various deoxy derivatives. Pyrimidine deoxyribonucleotides are building stones of the DNA and are involved in many other cellular processes considered of vital importance for plant growth and development [PMID 16669783] [PMID 14977572]. About the pathway: Many of the enzymes involved in this pathway have not yet been characterized in Arabidopsis thaliana or in other plants in general. Insofar the pathway as a whole is not fully supported by the scientific literature. Some of the enzymes such as nucleoside-diphosphate kinases (NDK's) contributing to the depicted pathway may overlap functionally with other similar pathways. The AtNDK-2 participating in the modification of pyrimidine and purine nucleotides [PMID 12506203] [PMID 15465053] has been identified and characterized in Arabidopsis thaliana, however, the full biochemical scope in terms of suitable substrates and involvement in other biosyntheses still awaits further research. It has already been shown that NDK's influence phytochrome mediated growth and developmental processes [PMID 15561724], interact with mitogen-activated protein kinases (MAPKs) to mitigate environmental stress caused by reactive oxygen species (ROS) [PMID 12506203] and are involved in auxin-regulated processes [PMID 15927941]. The bi-functional dihydrofolat reductase (DHFR)/thymidylate synthase (TS) involved in the interconversion of dUMP and dTMP pyrimidines has been identified in Arabidopsis however its biochemically characterization remains to be carried out [PMID 8374616]. One of the enzymes committed to catalyze the first steps in this pathway, the interconversion of pyrimidines such as UDP and CDP to their deoxygenated form, i.e. ribonucleotide reductase (RNR - EC 1.17.4.1) has been found to form a heterodimer consisting of two R1 (large subunit) and two R2 (small subunit) components. The large subunit of RNR is encoded by a single gene in Arabidopsis [PMID 7821432] whereas the small subunit of RNR is encoded by a small gene family of three genes [PMID 16399800]. Both subunits have been isolated and characterized [PMID 17346262] and their molecular function to express ribonucleotide reductase activity demonstrated as a protein complex [PMID 10542051].

Reaction steps:
[pyrimidine deoxyribonucleotides de novo biosynthesis II]
1. formate + CTP + H+ => dCTP + CO2 + H2O (EC 1.1.98.6; RXN0-723)
   no enzyme is linked to this step in the database
2. H+ + H2O + dCTP => ammonium + dUTP (EC 3.5.4.13; DCTP-DEAM-RXN)
   no enzyme is linked to this step in the database
3. formate + UTP + H+ => dUTP + CO2 + H2O (EC 1.1.98.6; RXN0-724)
   no enzyme is linked to this step in the database
4. dUTP + H2O => H+ + dUMP + diphosphate (EC 3.6.1.23, 3.6.1.9; DUTP-PYROP-RXN)
   enzyme: dUTP diphosphatase, encoded by CCACVL1_08895, CCACVL1_28144
   follows step 2
5. a 5,10-methylenetetrahydrofolate + dUMP => dTMP + a 7,8-dihydrofolate (EC 2.1.1.45; THYMIDYLATESYN-RXN)
   enzyme: thymidylate synthase, encoded by CCACVL1_03482, CCACVL1_16807
6. ATP + dTMP => ADP + dTDP (EC 2.7.4.12, 2.7.4.13, 2.7.4.9; DTMPKI-RXN)
   enzyme: dTMP kinase, encoded by CCACVL1_27173, CCACVL1_28645
7. ATP + dTDP => ADP + dTTP (EC 2.7.4.6; DTDPKIN-RXN)
   no enzyme is linked to this step in the database
8. CDP + a reduced NrdH glutaredoxin-like protein => dCDP + an oxidized NrdH glutaredoxin-like protein + H2O (EC 1.17.4.1; RIBONUCLEOSIDE-DIP-REDUCTII-RXN)
   no enzyme is linked to this step in the database
   follows step 12
9. UDP + a reduced NrdH glutaredoxin-like protein => dUDP + an oxidized NrdH glutaredoxin-like protein + H2O (EC 1.17.4.1; RXN0-722)
   no enzyme is linked to this step in the database
[pyrimidine deoxyribonucleotides de novo biosynthesis I]
10. UDP + a reduced thioredoxin => dUDP + an oxidized thioredoxin + H2O (EC 1.17.4.1; UDPREDUCT-RXN)
   enzyme: ribonucleoside-diphosphate reductase, encoded by CCACVL1_27408, CCACVL1_26914, CCACVL1_12436, CCACVL1_10227
11. ATP + dUDP => ADP + dUTP (EC 2.7.4.6; DUDPKIN-RXN)
   no enzyme is linked to this step in the database
12. H2O + CTP => H+ + phosphate + CDP (EC 3.6.1.15; RXN-12195)
   no enzyme is linked to this step in the database
13. CDP + a reduced thioredoxin => dCDP + an oxidized thioredoxin + H2O (EC 1.17.4.1; CDPREDUCT-RXN)
   enzyme: ribonucleoside-diphosphate reductase, encoded by CCACVL1_27408, CCACVL1_26914, CCACVL1_12436, CCACVL1_10227
14. ATP + dCDP => ADP + dCTP (EC 2.7.4.6; DCDPKIN-RXN)
   no enzyme is linked to this step in the database

Genes (10): CCACVL1_08895, CCACVL1_28144, CCACVL1_03482, CCACVL1_16807, CCACVL1_27173, CCACVL1_28645, CCACVL1_27408, CCACVL1_26914, CCACVL1_12436, CCACVL1_10227
